1-deoxy-D-xylulose 5-phosphate biosynthesis in Photorhabdus asymbiotica subsp. asymbiotica ATCC 43949

Class: Metabolic intermediate biosynthesis. Proteins placed by automatic annotation (unreviewed entries).

Sub-pathway: 1-deoxy-D-xylulose 5-phosphate from D-glyceraldehyde 3-phosphate and pyruvate
Step 1 of 1: 1-deoxy-D-xylulose-5-phosphate synthase (EC 2.2.1.7). Genes: dxs (PAU_03439, C7BJK2)
  D-glyceraldehyde 3-phosphate + pyruvate + H(+) = 1-deoxy-D-xylulose 5-phosphate + CO2 [RHEA:12605]
